# Lipid metabolism > lipid degradation > triacylglycerol lipase activities > diacyl-/triacylglycerol lipase activities > lipase (LIP)

Organism: Ananas comosus
Source: MapMan bin assignment (PLAZA 5.0)

Genes assigned to this bin (4):
Aco022872, Aco028491, LOC109720207, LOC109724762

Identifier: 5.7.1.2.2
Parent bin: Lipid metabolism > lipid degradation > triacylglycerol lipase activities > diacyl-/triacylglycerol lipase activities
